Pathway: Butanoate metabolism - Alligator sinensis (Chinese alligator)
KEGG pathway asn00650
Organism: Alligator sinensis (Chinese alligator) (Eukaryotes > Animals > Reptiles > Crocodylia)
Projected from a reference pathway through KEGG orthologs, so not all of it need apply to this organism.
Class: Metabolism > Carbohydrate metabolism

## GABA (gamma-Aminobutyrate) shunt (module M00027, complete in this genome)
1) L-Glutamate => 4-Aminobutanoate. L-Glutamate <=> 4-Aminobutanoate + CO2 (R00261, EC 4.1.1.15). Catalysed by glutamate decarboxylase: 102371040, GAD2 (102384438).
2) 4-Aminobutanoate <=> Succinate semialdehyde. 4-Aminobutanoate + 2-Oxoglutarate <=> Succinate semialdehyde + L-Glutamate (R01648, EC 2.6.1.19). Catalysed by 4-aminobutyrate aminotransferase / (S)-3-amino-2-methylpropionate transaminase: ABAT (102372602).
3) Succinate semialdehyde => Succinate. Succinate semialdehyde + NAD+ + H2O <=> Succinate + NADH + H+ (R00713, EC 1.2.1.24). Catalysed by succinate-semialdehyde dehydrogenase: ALDH5A1 (102378246).

## Ketone body biosynthesis, acetyl-CoA => acetoacetate/3-hydroxybutyrate/acetone (module M00088, partly present)
1) Acetyl-CoA <=> Acetoacetyl-CoA. 2 Acetyl-CoA <=> CoA + Acetoacetyl-CoA (R00238, EC 2.3.1.9). Catalysed by acetyl-CoA C-acetyltransferase: ACAT1 (102374445), ACAT2 (102378858).
2) Acetoacetyl-CoA + Acetyl-CoA => (S)-3-Hydroxy-3-methylglutaryl-CoA. (S)-3-Hydroxy-3-methylglutaryl-CoA + CoA <=> Acetyl-CoA + H2O + Acetoacetyl-CoA (R01978, EC 2.3.3.10). Catalysed by hydroxymethylglutaryl-CoA synthase: HMGCS2 (102383729), HMGCS1 (102384602).
3) (S)-3-Hydroxy-3-methylglutaryl-CoA => Acetoacetate + Acetyl-CoA. (S)-3-Hydroxy-3-methylglutaryl-CoA <=> Acetyl-CoA + Acetoacetate (R01360, EC 4.1.3.4). Catalysed by hydroxymethylglutaryl-CoA lyase: HMGCL (102384841), 112548220.
4) Acetoacetate <=> (R)-3-Hydroxybutanoate. (R)-3-Hydroxybutanoate + NAD+ <=> Acetoacetate + NADH + H+ (R01361, EC 1.1.1.30). Catalysed by 3-hydroxybutyrate dehydrogenase: 102371919, BDH1 (102387956).
5) From the product of step 3: Acetoacetate => Acetone. Reaction R01366. No gene is listed for this step.

## Further reactions
- Acetoacetate <=> Acetoacetyl-CoA. Succinyl-CoA + Acetoacetate <=> Succinate + Acetoacetyl-CoA (R00410, EC 2.8.3.5). Catalysed by 3-oxoacid CoA-transferase: 102386191.
- Acetoacetate => Acetoacetyl-CoA. ATP + Acetoacetate + CoA <=> AMP + Diphosphate + Acetoacetyl-CoA (R01357, EC 6.2.1.16). Catalysed by acetoacetyl-CoA synthetase: AACS (102378171).
- Butanoyl-CoA => Crotonoyl-CoA. Butanoyl-CoA + FAD <=> FADH2 + Crotonoyl-CoA (R01175, EC 1.3.8.1). Catalysed by butyryl-CoA dehydrogenase: ACADS (102368188).
- Butanoic acid => Butanoyl-CoA. ATP + Butanoic acid + CoA <=> AMP + Diphosphate + Butanoyl-CoA (R01176, EC 6.2.1.2). Catalysed by medium-chain acyl-CoA synthetase: 102378620, 102378870, ACSM3 (102379120), 102387189, 102387447.
- Crotonoyl-CoA <=> (S)-3-Hydroxybutanoyl-CoA. (S)-3-Hydroxybutanoyl-CoA <=> Crotonoyl-CoA + H2O (R03026, EC 4.2.1.17). Catalysed by enoyl-CoA hydratase: ECHS1 (102379077); enoyl-CoA hydratase / 3-hydroxyacyl-CoA dehydrogenase / 3,2-trans-enoyl-CoA isomerase: EHHADH (102381971); enoyl-CoA hydratase / long-chain 3-hydroxyacyl-CoA dehydrogenase: HADHA (102387874).
- (S)-3-Hydroxybutanoyl-CoA <=> Acetoacetyl-CoA. (S)-3-Hydroxybutanoyl-CoA + NAD+ <=> Acetoacetyl-CoA + NADH + H+ (R01975, EC 1.1.1.35). Catalysed by 3-hydroxyacyl-CoA dehydrogenase: HADH (102386854); enoyl-CoA hydratase / 3-hydroxyacyl-CoA dehydrogenase / 3,2-trans-enoyl-CoA isomerase: EHHADH.
- 2-Oxoglutarate => 2-Hydroxyglutarate. 2-Hydroxyglutarate + FAD <=> 2-Oxoglutarate + FADH2 (R03534, EC 1.1.99.2). Catalysed by 2-hydroxyglutarate dehydrogenase: L2HGDH (102387436).

## Modules complete in this genome
- GABA (gamma-Aminobutyrate) shunt (M00027)
